Glycine, serine and threonine metabolism in Frateuria terrea CGMCC 1 7053
Subsystem of EMBL GEMs Frateuria terrea CGMCC 1 7053, a genome-scale metabolic model of Frateuria terrea CGMCC 1 7053. It holds 3 reactions and 2 genes.
The model file names no subsystems; reactions are grouped by the subsystem or pathway that their identifiers have in BiGG, VMH, KEGG or MetaCyc, so a group may be only a fragment of its pathway.

1. L-cysteine (CYS), EC 4.2.1.22
   Hydrogen sulfide + L-Serine -> L-Cysteine + H2O  (cytosol)
   Genes: WP_091338444.1

2. Dihydrolipoamide dehydrogenase (LPD5)
   NAD+ + Dihydrolipoyl carrier protein LarG -> H+ + NADH + Lipoyl carrier protein LarG  (cytosol)

3. SER AL (SER_AL), EC 4.3.1.19
   L-Serine -> H+ + Pyruvate + Ammonia  (cytosol)
   Genes: WP_091337192.1

Genes: WP_091338444.1, WP_091337192.1